Pyruvate oxidation in Sediminibacterium TEGAF015

Genome GCF_025997995.1 (Bacteroidota); 6 of 10 orthologous groups present.

- AcoB, Pyruvate/2-oxoglutarate/acetoin dehydrogenase complex, dehydrogenase (E1) component, beta subunit (COG0022; EC 1.2.4.1): TEGAF0_RS05185 (WP_264900630.1, 328 aa), TEGAF0_RS06380 (WP_264901010.1, 796 aa), TEGAF0_RS06920 (WP_264901195.1, 688 aa), TEGAF0_RS07985 (WP_264897562.1, 667 aa)
- AceF, Pyruvate/2-oxoglutarate dehydrogenase complex, dihydrolipoamide acyltransferase (E2) component (COG0508; EC 2.3.1.12): TEGAF0_RS02655 (WP_264899843.1, 588 aa), TEGAF0_RS05690 (WP_264900768.1, 407 aa), TEGAF0_RS07820 (WP_264897505.1, 552 aa)
- PorA, Pyruvate:ferredoxin oxidoreductase or related 2-oxoacid:ferredoxin oxidoreductase, alpha subunit (COG0674; EC 1.2.7.1): TEGAF0_RS07975 (WP_264897558.1, 615 aa)
- PorB, Pyruvate:ferredoxin oxidoreductase or related 2-oxoacid:ferredoxin oxidoreductase, beta subunit (COG1013; EC 1.2.7.1): TEGAF0_RS11145 (WP_264898276.1, 346 aa)
- PorG, Pyruvate:ferredoxin oxidoreductase or related 2-oxoacid:ferredoxin oxidoreductase, gamma subunit (COG1014; EC 1.2.7.1): TEGAF0_RS07975 (WP_264897558.1, 615 aa)
- AcoA, TPP-dependent pyruvate or acetoin dehydrogenase subunit alpha (COG1071; EC 1.2.4.1): TEGAF0_RS02400 (WP_264899758.1, 331 aa), TEGAF0_RS06380 (WP_264901010.1, 796 aa), TEGAF0_RS06920 (WP_264901195.1, 688 aa), TEGAF0_RS07985 (WP_264897562.1, 667 aa)
Not found in this genome: PorD (COG1144), PflD (COG1882), AceE (COG2609), PDC1 (COG3961)
